One subsystem of EMBL GEMs Lutibacter agarilyticus DSM 29150, a genome-scale metabolic model of Lutibacter agarilyticus DSM 29150: 12 reactions and 16 genes.
The model file names no subsystems; reactions are grouped by the subsystem or pathway that their identifiers have in BiGG, VMH, KEGG or MetaCyc, so a group may be only a fragment of its pathway.

reaction | equation | compartment | EC | gene rule | PMID
Aspartate kinase | L-Aspartate + ATP <=> 4-Phospho-L-aspartate + ADP | cytosol | 2.7.2.4 | WP_089380141.1 or WP_089381764.1 | -
Aspartate-semialdehyde dehydrogenase | L-Aspartate 4-semialdehyde + Nicotinamide adenine dinucleotide phosphate + Phosphate <=> 4-Phospho-L-aspartate + H+ + Nicotinamide adenine dinucleotide phosphate - reduced | cytosol | 1.2.1.11 | WP_089380353.1 | -
L-allo-threonine dehydrogenase | L-Allo-threonine + Nicotinamide adenine dinucleotide phosphate <=> L-2-Amino-3-oxobutanoate + H+ + Nicotinamide adenine dinucleotide phosphate - reduced | cytosol | 1.1.1.381 | WP_089380490.1 | -
Homoserine dehydrogenase (NADPH) | L-Homoserine + Nicotinamide adenine dinucleotide phosphate <=> L-Aspartate 4-semialdehyde + H+ + Nicotinamide adenine dinucleotide phosphate - reduced | cytosol | 1.1.1.3 | WP_089380141.1 | -
Dihydrodipicolinate synthase | L-Aspartate 4-semialdehyde + Pyruvate => 2,3-Dihydrodipicolinate + H+ + 2 H2O | cytosol | - | WP_089380798.1 | -
Dihydrodipicolinate reductase (NADPH) | 2,3-Dihydrodipicolinate + H+ + Nicotinamide adenine dinucleotide phosphate - reduced => Nicotinamide adenine dinucleotide phosphate + 2,3,4,5-Tetrahydrodipicolinate | cytosol | 1.3.1.26 | WP_089381369.1 | -
Tetrahydrodipicolinate succinylase | H2O + Succinyl-CoA + 2,3,4,5-Tetrahydrodipicolinate => Coenzyme A + N-Succinyl-2-L-amino-6-oxoheptanedioate | cytosol | 2.3.1.117 | WP_089380655.1 or WP_089381210.1 | -
Succinyldiaminopimelate transaminase | 2-Oxoglutarate + N-Succinyl-LL-2,6-diaminoheptanedioate <=> L-Glutamate + N-Succinyl-2-L-amino-6-oxoheptanedioate | cytosol | 2.6.1.17 | WP_089380003.1 or WP_089382378.1 | -
Succinyl-diaminopimelate desuccinylase | H2O + N-Succinyl-LL-2,6-diaminoheptanedioate => LL-2,6-Diaminoheptanedioate + Succinate | cytosol | 3.5.1.18 | WP_089381830.1 or WP_089382840.1 | -
Diaminopimelate epimerase | LL-2,6-Diaminoheptanedioate <=> Meso-2,6-Diaminoheptanedioate | cytosol | 5.1.1.7 | WP_089381318.1 | -
Diaminopimelate decarboxylase | Meso-2,6-Diaminoheptanedioate + H+ => CO2 + L-Lysine | cytosol | 4.1.1.20 | WP_089380140.1 or WP_089380206.1 | -
Threonine synthase | H2O + O-Phospho-L-homoserine => Phosphate + L-Threonine | cytosol | 4.2.3.1 | WP_089380142.1 | -

Genes: WP_089380353.1, WP_089380141.1, WP_089381764.1, WP_089380490.1, WP_089380140.1, WP_089380206.1, WP_089381318.1, WP_089381369.1, WP_089380798.1, WP_089381830.1, WP_089382840.1, WP_089380003.1, WP_089382378.1, WP_089380655.1, WP_089381210.1, WP_089380142.1

Subsystem: Threonine and Lysine Metabolism